purine nucleobases degradation II (anaerobic) in Saccharina latissima
Subsystem of 16bestgem Saccharina latissima FEMALE, a genome-scale metabolic model of Saccharina latissima. It holds 11 reactions and 18 genes.

- H+ + H2O + guanine -> ammonium + xanthine in the cytosol. Guanine aminohydrolase, encoded by (S_latissima_F_contig337_10063_1) or (S_latissima_F_contig1323_2452_1) or (S_latissima_F_contig358_10421_1).
- xanthine + NAD+ + H2O <-> urate + NADH + H+ in the cytosol. xanthine:NAD+ oxidoreductase, encoded by (S_latissima_F_contig57_13454_1 and S_latissima_F_contig57_13452_1) or (S_latissima_F_contig170_4623_1) or (S_latissima_F_contig57_13454_1) or (S_latissima_F_contig57_13452_1).
- phosphate + acetyl-CoA <-> acetyl phosphate + CoA in the cytosol. Acetyl-CoA:orthophosphate acetyltransferase, encoded by (S_latissima_F_contig921_16994_1) or (S_latissima_F_contig108_675_1).
- 2-aminoprop-2-enoate -> 2-iminopropanoate in the cytosol. RXN-15124, no gene assigned.
- NAD+ + hypoxanthine + H2O <-> 6,8-dihydroxypurine + NADH + H+ in the cytosol. RXN-8751, encoded by (S_latissima_F_contig57_13454_1 and S_latissima_F_contig57_13452_1) or (S_latissima_F_contig170_4623_1) or (S_latissima_F_contig57_13454_1) or (S_latissima_F_contig57_13452_1).
- 6,8-dihydroxypurine + H2O + NAD+ -> urate + NADH + H+ in the cytosol. RXN-8752, encoded by (S_latissima_F_contig57_13454_1 and S_latissima_F_contig57_13452_1) or (S_latissima_F_contig170_4623_1) or (S_latissima_F_contig57_13454_1) or (S_latissima_F_contig57_13452_1).
- purine + H2O + NAD+ -> 8-hydroxypurine + NADH + H+ in the cytosol. RXN-8753, encoded by (S_latissima_F_contig57_13454_1 and S_latissima_F_contig57_13452_1) or (S_latissima_F_contig170_4623_1) or (S_latissima_F_contig57_13454_1) or (S_latissima_F_contig57_13452_1).
- an N10-formyltetrahydrofolate + H2O -> a tetrahydrofolate + formate + H+ in the cytosol. 10-Formyltetrahydrofolate amidohydrolase, encoded by S_latissima_F_contig6_13799_1.
- L-serine + a tetrahydrofolate <-> glycine + a 5,10-methylenetetrahydrofolate + H2O in the cytosol. 5,10-Methylenetetrahydrofolate:glycine hydroxymethyltransferase, encoded by (S_latissima_F_contig235_7342_1) or (S_latissima_F_contig412_11337_1) or (S_latissima_F_contig62_14007_1).
- a 5,10-methylenetetrahydrofolate + NADP+ <-> a 5,10-methenyltetrahydrofolate + NADPH in the cytosol. 5,10-methylenetetrahydrofolate:NADP+ oxidoreductase, encoded by (S_latissima_F_contig464_12112_1 and S_latissima_F_contig401_11154_1 and S_latissima_F_contig401_11155_1 and S_latissima_F_contig200_5989_1) or (S_latissima_F_contig176_4858_1) or (S_latissima_F_contig464_12112_1) or (S_latissima_F_contig401_11154_1) or (S_latissima_F_contig1723_4730_1).
- a 5,10-methenyltetrahydrofolate + H2O <-> an N10-formyltetrahydrofolate + H+ in the cytosol. 5,10-Methenyltetrahydrofolate 5-hydrolase(decyclizing), encoded by (S_latissima_F_contig464_12112_1) or (S_latissima_F_contig401_11154_1) or (S_latissima_F_contig176_4858_1) or (S_latissima_F_contig464_12112_1 and S_latissima_F_contig401_11154_1 and S_latissima_F_contig401_11155_1 and S_latissima_F_contig200_5989_1).